One subsystem of EMBL GEMs Crocosphaera watsonii WH 8501, a genome-scale metabolic model of Crocosphaera watsonii WH 8501: 15 reactions and 19 genes.
The model file names no subsystems; reactions are grouped by the subsystem or pathway that their identifiers have in BiGG, VMH, KEGG or MetaCyc, so a group may be only a fragment of its pathway.

1. Calcium (Ca+2) transport out via proton antiport (periplasm)
   Calcium [cytosol] + H+ [periplasm] -> H+ [cytosol] + Calcium [periplasm]
   Genes: WP_007307744.1

2. Calcium / sodium antiporter (1:1)
   Calcium [cytosol] + Sodium [periplasm] <-> Sodium [cytosol] + Calcium [periplasm]
   Genes: WH8501_RS21620 [WP_007305735_1]

3. Chloride transport out via proton antiport (2:1) (periplasm)
   H+ [cytosol] + 2 Chloride [periplasm] -> 2 Chloride [cytosol] + H+ [periplasm]
   Genes: WH8501_RS21740 [WP_007306205_1]

4. Iron (II) transport via ABC system (periplasm)
   ATP [cytosol] + H2O [cytosol] + Fe2+ [periplasm] -> ADP [cytosol] + Fe2+ [cytosol] + H+ [cytosol] + Phosphate [cytosol]
   Genes: WP_007303969.1 or era [WP_007306109_1] or obgE [WP_007308153_1]

5. Potassium transport in via proton symport (periplasm)
   H+ [periplasm] + Potassium [periplasm] -> H+ [cytosol] + Potassium [cytosol]
   Genes: WH8501_RS04425 [WP_007304015_1] or (WH8501_RS09315 [WP_007305324_1] and WH8501_RS09320 [WP_007305325_1] and WH8501_RS20335 [WP_007305997_1])

6. Magnesium (Mg+2) ABC transporter (ubtake, periplasm), EC 3.6.3.2
   ATP [cytosol] + H2O [cytosol] + Magnesium [periplasm] -> ADP [cytosol] + H+ [cytosol] + Magnesium [cytosol] + Phosphate [cytosol]
   Genes: mgtE [WP_007305225_1] or WH8501_RS02450 [WP_007305890_1]

7. Sodium transport out via proton antiport (cytoplasm to periplasm)
   Sodium [cytosol] + H+ [periplasm] -> H+ [cytosol] + Sodium [periplasm]
   Genes: WH8501_RS29175 [WP_007303112_1] or WH8501_RS04210 [WP_007305117_1] or WH8501_RS29250 [WP_007306680_1] or WH8501_RS27820 [WP_007306788_1]

8. Ammonia reversible transport (periplasm)
   Ammonium [periplasm] <-> Ammonium [cytosol]
   Genes: none (spontaneous)

9. O2 transport via diffusion (periplasm)
   O2 [periplasm] <-> O2 [cytosol]
   Genes: none (spontaneous)

10. Phosphate reversible transport via symport (periplasm)
   H+ [periplasm] + Phosphate [periplasm] <-> H+ [cytosol] + Phosphate [cytosol]

11. Salmochelin S4 Fe III transport via ABC system periplasm
   ATP [cytosol] + H2O [cytosol] + Salmochelin-S4-Fe-III [periplasm] -> ADP [cytosol] + H+ [cytosol] + Phosphate [cytosol] + Salmochelin-S4-Fe-III [cytosol]

12. Salmochelin S4 Fe III reduction Fe III unloading
   FADH2 + 2 Salmochelin-S4-Fe-III -> FAD + 2 Fe2+ + 2 H+ + 2 Salmochelin-S4  (cytosol)

13. Salmochelin S4 transport secretion periplasm
   H+ [periplasm] + Salmochelin-S4 [periplasm] -> H+ [cytosol] + Salmochelin-S4 [extracellular space]

14. Nickle (Ni+2) transport out via proton antiport (periplasm)
   Nickel [cytosol] + H+ [periplasm] -> H+ [cytosol] + Nickel [periplasm]

15. Nickel transport via ABC system (uptake, periplasm), EC 3.6.3.24
   ATP [cytosol] + H2O [cytosol] + Nickel [periplasm] -> ADP [cytosol] + H+ [cytosol] + Nickel [cytosol] + Phosphate [cytosol]
   Genes: cbiM [WP_007304921_1] and cbiQ [WP_007304923_1] and WH8501_RS19675 [WP_007305553_1]

Genes: WP_007307744.1, WH8501_RS21620, WH8501_RS21740, WP_007303969.1, era, obgE, WH8501_RS04425, WH8501_RS09315, WH8501_RS09320, WH8501_RS20335, mgtE, WH8501_RS02450, WH8501_RS29175, WH8501_RS04210, WH8501_RS29250, WH8501_RS27820, cbiM, cbiQ, WH8501_RS19675

Subsystem: Inorganic Ion Transport and Metabolism